MapMan bin: Enzyme classification > EC_5 isomerases > EC_5.3 intramolecular oxidoreductase
Species: Eucalyptus grandis
Database: MapMan bin assignment (PLAZA 5.0)
Identifier: 50.5.3
Parent bin: Enzyme classification > EC_5 isomerases

Genes assigned to this bin (2):
- LOC104417673 (probable ribose-5-phosphate isomerase 3, chloroplastic)
- LOC104453070 (xylose isomerase)
